Glycine biosynthesis in Providencia sneebia DSM 19967

Class: Amino-acid biosynthesis. Proteins placed by automatic annotation (unreviewed entries).

Sub-pathway: glycine from L-serine
Step 1 of 1: glycine hydroxymethyltransferase (EC 2.1.2.1). Genes: glyA (OO7_12154, K8W556)
  (6R)-5,10-methylene-5,6,7,8-tetrahydrofolate + glycine + H2O = (6S)-5,6,7,8-tetrahydrofolate + L-serine [RHEA:15481]
